# Bacterial secretion system - Methanomethylophilus alvi
KEGG pathway max03070
Organism: Methanomethylophilus alvi (Prokaryotes > Archaea > Thermoplasmatota > Methanomethylophilus)
Projected from a reference pathway through KEGG orthologs, so not all of it need apply to this organism.
Class: Environmental Information Processing > Membrane transport

Genes:
* MMALV_14030: Preprotein translocase secY subunit [K03076]
* MMALV_16910: Signal recognition particle receptor protein FtsY (alpha subunit) [K03110]
* MMALV_07830: Signal recognition particle, subunit Ffh SRP54 [K03106; EC 3.6.5.4]
